A KEGG organism pathway
Organism: Pseudomonas donghuensis (Prokaryotes > Bacteria > other Gammaproteobacteria > Pseudomonas)
Genes are placed on KEGG's reference pathway by orthology. The organism may not use every step.

Reactions
3-Hydroxy-3-(4-methylpent-3-en-1-yl)glutaryl-CoA => 7-Methyl-3-oxo-6-octenoyl-CoA. 3-Hydroxy-3-(4-methylpent-3-en-1-yl)glutaryl-CoA <=> 7-Methyl-3-oxo-6-octenoyl-CoA + Acetate (R08090, EC 4.1.3.4). Catalysed by hydroxymethylglutaryl-CoA lyase: BV82_1201.
7-Methyl-3-oxo-6-octenoyl-CoA => 5-Methylhex-4-enoyl-CoA. 7-Methyl-3-oxo-6-octenoyl-CoA + CoA <=> 5-Methylhex-4-enoyl-CoA + Acetyl-CoA (R08091, EC 2.3.1.16). Catalysed by acetyl-CoA acyltransferase: fadA (BV82_3909).
(2E)-5-Methylhexa-2,4-dienoyl-CoA => 3-Hydroxy-5-methylhex-4-enoyl-CoA. (2E)-5-Methylhexa-2,4-dienoyl-CoA + H2O <=> 3-Hydroxy-5-methylhex-4-enoyl-CoA (R08093, EC 4.2.1.17). Catalysed by enoyl-CoA hydratase: BV82_5061, BV82_1127; 3-hydroxyacyl-CoA dehydrogenase / enoyl-CoA hydratase / 3-hydroxybutyryl-CoA epimerase / enoyl-CoA isomerase: fadB (BV82_3910).
3-Hydroxy-5-methylhex-4-enoyl-CoA => 5-Methyl-3-oxo-4-hexenoyl-CoA. 3-Hydroxy-5-methylhex-4-enoyl-CoA + NAD+ <=> 5-Methyl-3-oxo-4-hexenoyl-CoA + NADH + H+ (R08094, EC 1.1.1.35). Catalysed by 3-hydroxyacyl-CoA dehydrogenase / enoyl-CoA hydratase / 3-hydroxybutyryl-CoA epimerase / enoyl-CoA isomerase: fadB.
5-Methyl-3-oxo-4-hexenoyl-CoA => 3-Methylcrotonyl-CoA. 5-Methyl-3-oxo-4-hexenoyl-CoA + CoA <=> 3-Methylcrotonyl-CoA + Acetyl-CoA (R08095, EC 2.3.1.16). Catalysed by acetyl-CoA acyltransferase: fadA.
cis-2-Methyl-5-isopropylhexa-2,5-dienoyl-CoA => 3-Hydroxy-2,6-dimethyl-5-methylene-heptanoyl-CoA. cis-2-Methyl-5-isopropylhexa-2,5-dienoyl-CoA + H2O <=> 3-Hydroxy-2,6-dimethyl-5-methylene-heptanoyl-CoA (R06411, EC 4.2.1.17). Catalysed by enoyl-CoA hydratase: BV82_5061, BV82_1127; 3-hydroxyacyl-CoA dehydrogenase / enoyl-CoA hydratase / 3-hydroxybutyryl-CoA epimerase / enoyl-CoA isomerase: fadB.
trans-2-Methyl-5-isopropylhexa-2,5-dienoyl-CoA => 3-Hydroxy-2,6-dimethyl-5-methylene-heptanoyl-CoA. trans-2-Methyl-5-isopropylhexa-2,5-dienoyl-CoA + H2O <=> 3-Hydroxy-2,6-dimethyl-5-methylene-heptanoyl-CoA (R06412, EC 4.2.1.17). Catalysed by enoyl-CoA hydratase: BV82_5061, BV82_1127; 3-hydroxyacyl-CoA dehydrogenase / enoyl-CoA hydratase / 3-hydroxybutyryl-CoA epimerase / enoyl-CoA isomerase: fadB.
Citronellate => Citronellyl-CoA. Citronellate + CoA + ATP <=> Citronellyl-CoA + AMP + Diphosphate (R08088, EC 6.2.1.-). Catalysed by citronellyl-CoA synthetase: BV82_4329.

This pathway is Pinene, camphor and geraniol degradation - Pseudomonas donghuensis.
KEGG pathway pdw00907
Class: Metabolism > Metabolism of terpenoids and polyketides
